MapMan bin: Phytohormone action > gibberellin > biosynthesis > ent-kaurene oxidase
Species: Manihot esculenta
Database: MapMan bin assignment (MapMan store resource 540)
Identifier: 11.6.1.3
Parent bin: Phytohormone action > gibberellin > biosynthesis

Genes assigned to this bin (3):
- LOC110613188 (ent-kaurenoic acid oxidase 2)
- LOC110613994 (ent-kaurenoic acid oxidase 1)
- LOC110626020 (ent-kaurenoic acid oxidase 2)
